Glycolysis in Vibrio aquimaris

Class: Carbohydrate degradation. Proteins placed by automatic annotation (unreviewed entries).

Sub-pathway: D-glyceraldehyde 3-phosphate and glycerone phosphate from D-glucose
Step 2 of 4: glucose-6-phosphate isomerase (EC 5.3.1.9). Genes: pgi (FIV01_01585, A0A5P9CHY5)
  alpha-D-glucose 6-phosphate = beta-D-fructose 6-phosphate [RHEA:11816]
Step 3 of 4: 6-phosphofructokinase (EC 2.7.1.11). Genes: pfkA (FIV01_01215, A0A5P9CFJ3)
  beta-D-fructose 6-phosphate + ATP = beta-D-fructose 1,6-bisphosphate + ADP + H(+) [RHEA:16109]
Step 4 of 4: fructose-bisphosphate aldolase (EC 4.1.2.13). Genes: fbaA (FIV01_02035, A0A5P9CH88)
  beta-D-fructose 1,6-bisphosphate = D-glyceraldehyde 3-phosphate + dihydroxyacetone phosphate [RHEA:14729]

Sub-pathway: D-glyceraldehyde 3-phosphate from glycerone phosphate
Step 1 of 1: triose-phosphate isomerase (EC 5.3.1.1). Genes: tpiA (FIV01_01250, A0A5P9CFX9)
  D-glyceraldehyde 3-phosphate = dihydroxyacetone phosphate [RHEA:18585]

Sub-pathway: pyruvate from D-glyceraldehyde 3-phosphate
Step 2 of 5: phosphoglycerate kinase (EC 2.7.2.3). Genes: pgk (FIV01_02030, A0A5P9CI65)
  (2R)-3-phosphoglycerate + ATP = (2R)-3-phospho-glyceroyl phosphate + ADP [RHEA:14801]
Step 3 of 5: phosphoglycerate mutase (2,3-diphosphoglycerate-dependent) (EC 5.4.2.11); phosphoglycerate mutase (2,3-diphosphoglycerate-independent) (EC 5.4.2.12). Genes: gpmI (FIV01_01360, A0A5P9CFW7)
  (2R)-2-phosphoglycerate = (2R)-3-phosphoglycerate [RHEA:15901]
Step 4 of 5: phosphopyruvate hydratase (EC 4.2.1.11). Genes: eno (FIV01_02430, A0A5P9CGZ0)
  (2R)-2-phosphoglycerate = phosphoenolpyruvate + H2O [RHEA:10164]
Step 5 of 5: pyruvate kinase (EC 2.7.1.40). Genes: pykF (FIV01_02060, A0A5P9CFZ3), pykA (FIV01_09785, A0A5P9CLV2)
  pyruvate + ATP = phosphoenolpyruvate + ADP + H(+) [RHEA:18157]
